Pentose and glucuronate interconversions - Chitinophaga pinensis
KEGG pathway cpi00040
Organism: Chitinophaga pinensis (Prokaryotes > Bacteria > Bacteroidota > Chitinophaga)
The steps and any description are KEGG's general ones. This genome's genes are matched to them by orthology.
Class: Metabolism > Carbohydrate metabolism

Galacturonate degradation, bacteria, galacturonate => pyruvate + glyceraldehyde-3P (module M00631, complete in this genome):
(1) D-Galacturonate <=> D-Tagaturonate (R01983, EC 5.3.1.12). Catalysed by glucuronate isomerase: Cpin_5502, Cpin_6832.
(2) D-Tagaturonate => D-Altronate. D-Altronate + NAD+ <=> D-Tagaturonate + NADH + H+ (R02555, EC 1.1.1.58). Catalysed by tagaturonate reductase: Cpin_5504, Cpin_6833.
(3) D-Altronate => 2-Dehydro-3-deoxy-D-gluconate. D-Altronate <=> 2-Dehydro-3-deoxy-D-gluconate + H2O (R01540, EC 4.2.1.7). Catalysed by altronate hydrolase: Cpin_5503, Cpin_6828.
(4) 2-Dehydro-3-deoxy-D-gluconate <=> 2-Dehydro-3-deoxy-6-phospho-D-gluconate. ATP + 2-Dehydro-3-deoxy-D-gluconate <=> ADP + 2-Dehydro-3-deoxy-6-phospho-D-gluconate (R01541, EC 2.7.1.45). Catalysed by 2-dehydro-3-deoxygluconokinase: Cpin_6831.
(5) 2-Dehydro-3-deoxy-6-phospho-D-gluconate <=> Pyruvate + D-Glyceraldehyde 3-phosphate. 2-Dehydro-3-deoxy-6-phospho-D-gluconate <=> D-Glyceraldehyde 3-phosphate + Pyruvate (R05605, EC 4.1.2.14). Catalysed by 2-dehydro-3-deoxyphosphogluconate aldolase / (4S)-4-hydroxy-2-oxoglutarate aldolase: Cpin_6830.

Further reactions:
- UDP-glucose <=> UDP-glucuronate. UDP-glucose + H2O + 2 NAD+ <=> UDP-glucuronate + 2 NADH + 2 H+ (R00286, EC 1.1.1.22). Catalysed by UDPglucose 6-dehydrogenase: Cpin_1513, Cpin_2363.
- Xylitol <=> D-Xylulose. Xylitol + NAD+ <=> D-Xylulose + NADH + H+ (R01896, EC 1.1.1.14). Catalysed by L-iditol 2-dehydrogenase: Cpin_2153, Cpin_5213.
- D-Xylulose <=> D-Xylulose 5-phosphate. ATP + D-Xylulose <=> ADP + D-Xylulose 5-phosphate (R01639, EC 2.7.1.17). Catalysed by xylulokinase: Cpin_1928.
- Pectin => Pectate. Pectin + n H2O <=> n Methanol + Pectate (R02362, EC 3.1.1.11). Catalysed by pectinesterase: Cpin_1812.
- D-Glucuronate <=> D-Fructuronate (R01482, EC 5.3.1.12). Catalysed by glucuronate isomerase: Cpin_5502, Cpin_6832.
- D-Mannonate <=> 2-Dehydro-3-deoxy-D-gluconate. D-Mannonate <=> 2-Dehydro-3-deoxy-D-gluconate + H2O (R05606, EC 4.2.1.8). Catalysed by mannonate dehydratase: Cpin_1501.
- L-Xylulose <=> L-Lyxose (R01906, EC 5.3.1.-). Catalysed by L-rhamnose isomerase / sugar isomerase: Cpin_4924.
- 2,5-Dioxopentanoate => 2-Oxoglutarate. 2,5-Dioxopentanoate + NADP+ + H2O <=> 2-Oxoglutarate + NADPH + H+ (R00264, EC 1.2.1.26). Catalysed by 2,5-dioxopentanoate dehydrogenase: Cpin_5585.
- D-Xylose <=> D-Xylulose (R01432, EC 5.3.1.5). Catalysed by xylose isomerase: Cpin_1929.
- Pectate => 4-(4-Deoxy-alpha-D-gluc-4-enuronosyl)-D-galacturonate. Pectate <=> 4-(4-Deoxy-alpha-D-gluc-4-enuronosyl)-D-galacturonate + Pectate (R02361, EC 4.2.2.2). Catalysed by pectate lyase C: Cpin_0715.
- 5-Dehydro-4-deoxy-D-glucuronate <=> (4S)-4,6-Dihydroxy-2,5-dioxohexanoate (R04383, EC 5.3.1.17). Catalysed by 4-deoxy-L-threo-5-hexosulose-uronate ketol-isomerase: Cpin_6827.
- 4-Deoxy-L-threo-hex-4-enopyranuronate <=> 5-Dehydro-4-deoxy-D-glucuronate (R13196, EC 4.2.99.25). Catalysed by unsaturated pyranuronate lyase: Cpin_4192, Cpin_7186.
- 2-Dehydro-3-deoxy-D-gluconate <=> (4S)-4,6-Dihydroxy-2,5-dioxohexanoate. 2-Dehydro-3-deoxy-D-gluconate + NAD+ <=> (4S)-4,6-Dihydroxy-2,5-dioxohexanoate + NADH + H+ (R01542, EC 1.1.1.127). Catalysed by 2-dehydro-3-deoxy-D-gluconate 5-dehydrogenase: Cpin_6825.
- D-Ribulose 5-phosphate <=> D-Xylulose 5-phosphate (R01529, EC 5.1.3.1). Catalysed by ribulose-phosphate 3-epimerase: Cpin_5433.
- D-Ribulose <=> D-Ribulose 5-phosphate. ATP + D-Ribulose <=> ADP + D-Ribulose 5-phosphate (R01526, EC 2.7.1.16). Catalysed by L-ribulokinase: Cpin_3994.
- L-Arabinose <=> L-Ribulose (R01761, EC 5.3.1.4). Catalysed by L-arabinose isomerase: Cpin_3996.
- L-Ribulose <=> L-Ribulose 5-phosphate. ATP + L-Ribulose <=> ADP + L-Ribulose 5-phosphate (R02439, EC 2.7.1.16). Catalysed by L-ribulokinase: Cpin_3994.
- L-Ribulose 5-phosphate <=> D-Xylulose 5-phosphate (R05850, EC 5.1.3.4). Catalysed by L-ribulose-5-phosphate 4-epimerase: Cpin_3995.

Modules complete in this genome:
- Galacturonate degradation, bacteria, galacturonate => pyruvate + glyceraldehyde-3P (M00631)
